# Protein modification > phosphorylation > CAMK protein kinase superfamily > SNF1-related SnRK1 kinase complex > catalytic subunit alpha

Organism: Oryza sativa ssp. japonica
Source: MapMan bin assignment (PLAZA 5.0)

Genes assigned to this bin (4):
- LOC4342639 (serine/threonine protein kinase OSK4)
- LOC4339410 (serine/threonine protein kinase OSK1-like)
- LOC4332495 (serine/threonine protein kinase OSK3-like)
- LOC4345873 (serine/threonine protein kinase OSK4-like)

Identifier: 18.4.5.1.1
Parent bin: Protein modification > phosphorylation > CAMK protein kinase superfamily > SNF1-related SnRK1 kinase complex
